One subsystem of EMBL GEMs Microbacterium maritypicum MF109, a genome-scale metabolic model of Microbacterium maritypicum MF109: 7 reactions and 8 genes.
The model file names no subsystems; reactions are grouped by the subsystem or pathway that their identifiers have in BiGG, VMH, KEGG or MetaCyc, so a group may be only a fragment of its pathway.

- H+ + NADH + O2 + 4-Hydroxyphenylacetate -> H2O + NAD+ + 3-4-Dihydroxyphenylacetate in the cytosol. 4 hydroxyphenylacetate 3 monooxygenase nadh (EC 1.14.14.9), encoded by WP_021199758.1.
- O2 + 3-4-Dihydroxyphenylacetate -> H+ + 2-Hydroxy-5-carboxymethylmuconate-Semialdehyde in the cytosol. 3 4 dihydroxyphenylacetate 2 3 dioxygenase (EC 1.13.11.15), no gene assigned.
- H2O + NAD+ + 2-Hydroxy-5-carboxymethylmuconate-Semialdehyde -> 2 H+ + NADH + 5-Carboxymethyl-2-hydroxymuconate in the cytosol. 4 carboxy 2 hydroxymuconate 6 semialdehyde dehydrogenase (EC 1.2.1.60), encoded by WP_021198827.1 or WP_021200136.1.
- 5-Carboxymethyl-2-hydroxymuconate -> 5-Carboxy-2-oxohept-3-enedioate in the cytosol. 5 carboxymethyl 2 hydroxymuconate delta isomerase (EC 5.3.3.10), no gene assigned.
- H+ + 5-Carboxy-2-oxohept-3-enedioate -> CO2 + 2-Hydroxyhepta-2-4-dienedioate in the cytosol. 5 carboxy 2 oxohept 3 enedioate decarboxylation, encoded by WP_021199725.1 or WP_021200241.1 or WP_021200396.1.
- H2O + 2-Hydroxyhepta-2-4-dienedioate -> 4-Hydroxy-2-ketopimelate in the cytosol. 2hh24dd hydratase, encoded by WP_021198829.1.
- 4-Hydroxy-2-ketopimelate -> Pyruvate + Succinic semialdehyde in the cytosol. 4h2kpi Lyase (EC 4.1.2.52), encoded by WP_021198830.1.

Genes: WP_021198829.1, WP_021198830.1, WP_021198827.1, WP_021200136.1, WP_021199758.1, WP_021199725.1, WP_021200241.1, WP_021200396.1

Subsystem: 4 hydroxyphenylacetate catabolism